Fatty Acid Degradation in Nevskia soli DSM 19509
Subsystem of EMBL GEMs Nevskia soli DSM 19509, a genome-scale metabolic model of Nevskia soli DSM 19509. It holds 3 reactions and 5 genes.
The model file names no subsystems; reactions are grouped by the subsystem or pathway that their identifiers have in BiGG, VMH, KEGG or MetaCyc, so a group may be only a fragment of its pathway.

1. Acyl-CoA dehydrogenase (butanoyl-CoA), EC 1.3.99.2
   Crotonoyl-CoA + H+ + NADH => Butanoyl-CoA + NAD+  (cytosol)
   Genes: WP_029920299.1 or WP_029922203.1

2. Acyl-CoA dehydrogenase (hexanoyl-CoA), EC 1.3.1.44
   H+ + Trans-Hex-2-enoyl-CoA + NADH => Hexanoyl-CoA (n-C6:0CoA) + NAD+  (cytosol)
   Genes: WP_029919294.1 or WP_029920299.1 or WP_029922203.1

3. Fatty acid  CoA ligase  tetradecanoate
   ATP + CoA + Tetradecanoate (n-C14:0) => AMP + Diphosphate + Tetradecanoyl-CoA (n-C14:0CoA)  (cytosol)
   Genes: WP_029920822.1 or WP_029922139.1